Pathway: Lipopolysaccharide biosynthesis - Candidatus Megaera polyxenophila
KEGG pathway mpoy00540
Organism: Candidatus Megaera polyxenophila (Prokaryotes > Bacteria > Alphaproteobacteria > Megaera)
The steps and any description are KEGG's general ones. This genome's genes are matched to them by orthology.
Only part of this genome's gene assignments is listed here.
Class: Metabolism > Glycan biosynthesis and metabolism

## Reactions
  UDP-2,3-bis(3-hydroxytetradecanoyl)glucosamine + Lipid X => Lipid A disaccharide. UDP-2,3-bis(3-hydroxytetradecanoyl)glucosamine + Lipid X <=> UDP + Lipid A disaccharide (R04606, EC 2.4.1.182). Catalysed by lipid-A-disaccharide synthase: lpxB (N3Z16_01865).
  Lipid A disaccharide => 2,3,2'3'-Tetrakis(3-hydroxytetradecanoyl)-D-glucosaminyl-1,6-beta-D-glucosamine 1,4'-bisphosphate. ATP + Lipid A disaccharide <=> ADP + 2,3,2'3'-Tetrakis(3-hydroxytetradecanoyl)-D-glucosaminyl-1,6-beta-D-glucosamine 1,4'-bisphosphate (R04657, EC 2.7.1.130). Catalysed by tetraacyldisaccharide 4'-kinase: lpxK (N3Z16_05785).
